# Nucleotide metabolism > pyrimidines

Organism: Trochodendron aralioides
Source: MapMan bin assignment (PLAZA 5.0)

Nucleotide metabolism > pyrimidines > de novo biosynthesis (11):
TAR369G1042, TAR627G0042, TAR629G3247, TAR624G0626, TAR629G1251, TAR625G1071, TAR636G1726, TAR627G0566, TAR626G1874, TAR369G0890, TAR623G0185

Nucleotide metabolism > pyrimidines > salvage pathway (5):
TAR029G0002, TAR371G0909, TAR622G0814, TAR626G1011, TAR636G0229

Nucleotide metabolism > pyrimidines > phosphotransfers (8):
TAR369G0230, TAR374G1411, TAR374G1743, TAR375G0520, TAR624G1420, TAR628G1313, TAR629G2929, TAR636G2363

Nucleotide metabolism > pyrimidines > catabolism (12):
TAR369G0133, TAR381G1143, TAR383G0148, TAR623G0252, TAR625G0636, TAR626G1007, TAR626G1548, TAR628G1003, TAR629G0118, TAR633G2420, TAR636G0179, TAR636G2603

Identifier: 6.2
Parent bin: Nucleotide metabolism
Child terms with annotated genes: Nucleotide metabolism > pyrimidines > de novo biosynthesis (11); Nucleotide metabolism > pyrimidines > salvage pathway (5); Nucleotide metabolism > pyrimidines > phosphotransfers (8); Nucleotide metabolism > pyrimidines > catabolism (12)
